Vitamin A and carotenoid metabolism
Pan troglodytes pathway, WikiPathways WP716
This pathway was inferred from Homo sapiens pathway WP716.gpml (WP716_r138417) with a 98.0% conversion rate.
Classified as: retinol metabolic pathway; retinal pigment epithelial cell; enterocyte; vitamin A and metabolites signaling pathway; metabolic pathway of cofactors, vitamins, nutrients

This pathway is about carotenoid and vitamin A metabolism. The initial version was created by the NuGO focusteam on Carotenoid metabolism. It was used to test a text mining workflow which added some additional entities (see Waagmeester et al. 2009 [1).

Steps of the pathway (the order is not curated; it follows the arrows of the diagram):
1. Betacarotene -- Betacarotene
2. Betacarotene is converted to Retinal Vitamin A aldehyde (catalysed by BCO1; Rhea 32888)
3. Retinal Vitamin A aldehyde leads to Retinol Vitamin A (with SDR16C5)
4. Retinol Vitamin A leads to Retinyl ester (with LRAT)
5. RE + dietary lipids leads to Retinyl ester
6. Retinyl ester leads to All-trans retinol vitamin A (with (DGAT1, LRAT, AWAT2))
7. Retinyl ester leads to 11-cis-Retinol (with RPE65)
8. All-trans retinol vitamin A leads to All-trans retinal (with DHRS3)
9. All-trans retinol vitamin A leads to Retinyl ester
10. All-trans retinol vitamin A is converted to 9-cis-Retinol (Rhea 55349)
11. All-trans retinol vitamin A is converted to All-trans-13,14-dihydroretinol (catalysed by RETSAT; Rhea 19195; PMID 15358783)
12. All-trans retinal leads to All-trans retinol vitamin A
13. All-trans retinal is converted to All-trans retinoic acid Vitamin A acid (catalysed by (ALDH1A1, ALDH1A2, ALDH1A3); Rhea 42081)
14. All-trans retinoic acid Vitamin A acid is converted to 4-oxo-Retinoic acid (catalysed by (CYP26B1, CYP2E1, CYP26A1))
15. 9-cis-Retinol leads to 9-cis-Retinal
16. 9-cis-Retinal is converted to 9-cis-Retinoic acid (catalysed by (ALDH1A1, ALDH1A2, ALDH1A3); Rhea 42085)
17. 9-cis-Retinal leads to 9-cis-Retinol
18. All-trans-13,14-dihydroretinol is converted to 13,14 dihydroretinal (PMID 15911617)
19. 13,14 dihydroretinal leads to All-trans-13,14-dihydroretinol
20. 13,14 dihydroretinal is converted to 13,14-dihydroretinoic acid (PMID 15911617)
21. 13,14-dihydroretinoic acid is converted to 4-oxo-13,14-dihydroretinoic acid (catalysed by (CYP26B1, CYP2E1, CYP26A1); PMID 15911617)
22. 11-cis-Retinol leads to 11-cis-Retinal (with (RDH5, RDH12))
23. Retinol Vitamin A -- Retinol Vitamin A
24. Betacarotene -- Betacarotene (with SCARB1)
25. Betacarotene is converted to Beta 10' apocarotenal (catalysed by BCO2; Rhea 26390)
26. Betacarotene is converted to All-trans retinal (catalysed by BCO1; Rhea 32888)
27. Beta 10' apocarotenal leads to All-trans retinal (with BCO1; dashed line)
28. Canthaxanthin inhibits BCO1
29. Lycopene inhibits BCO1
30. (RARA, RXRB, RXRA, RARG, RXRG, RARB) leads to MAPK1 (dashed line)
31. CYP26A1 leads to (RARA, RXRB, RXRA, RARG, RXRG, RARB)
32. (RARA, RXRB, RXRA, RARG, RXRG, RARB) leads to PPAR pathways
33. (RARA, RXRB, RXRA, RARG, RXRG, RARB) leads to (CYP26B1, CYP2E1, CYP26A1)
34. (RARA, RXRB, RXRA, RARG, RXRG, RARB) leads to SULT1A1

Also drawn, without a connecting line: Lutein; ABCG5; NPC1L1; SCARB1; CD36; ABCG8; LPL; Beta-cryptoxanthin; Alpha-carotene; Zeaxanthin; Astaxanthin; Vitamin D3; Violaxanthin; ADH1A; ADH4; RDH5; RDH8; RDH10; RDH12; ALDH1A1; SULT2B1; ALDH1A2; RLBP1; ALDH1A3; RBP1; CRABP1; RBP2; CRABP2; RBP4; RBP7

Gene products (43): BCO1, DGAT1, RBP7, ALDH1A1, RARA, ALDH1A2, ABCG8, RDH12, RDH5, DHRS3, CYP26B1, NPC1L1, ALDH1A3, ABCG5, LPL, CYP2E1, RPE65, BCO2, MAPK1, SCARB1, SULT2B1, LRAT, RXRB, RDH10, RETSAT, RBP1, RXRA, ADH4, SULT1A1, CYP26A1, AWAT2, CD36, RARG, RDH8, ADH1A, RXRG, CRABP2, CRABP1, RLBP1, RBP2, RBP4, RARB, SDR16C5

Small molecules: Betacarotene (HMDB0000561), Retinol Vitamin A (HMDB0000305), 4-oxo-13,14-dihydroretinoic acid (LIPID MAPS LMPR01090068), 11-cis-Retinol (HMDB0006216), All-trans retinol vitamin A (HMDB0000305), 4-oxo-Retinoic acid (HMDB0006285), Beta-cryptoxanthin (HMDB0002268), Zeaxanthin (HMDB0002789), Lutein (HMDB0003233), 11-cis-Retinal (HMDB0002152), Lycopene (HMDB0003000), Retinyl ester (HMDB0003598), All-trans retinal (HMDB0001358), All-trans-13,14-dihydroretinol (LIPID MAPS LMPR01090047), 9-cis-Retinal (HMDB0006218), Vitamin D3 (HMDB0000876), All-trans retinoic acid Vitamin A acid (HMDB0001852), Violaxanthin (HMDB0003101), 13,14 dihydroretinal (LIPID MAPS LMPR01090067), Canthaxanthin (HMDB0003154), 13,14-dihydroretinoic acid (LIPID MAPS LMPR01090066), 9-cis-Retinoic acid (LIPID MAPS LMPR01090065), Astaxanthin (HMDB0002204), 9-cis-Retinol (HMDB0006217), Alpha-carotene (HMDB0003993), Beta 10' apocarotenal (LIPID MAPS LMPR01071053), Retinal Vitamin A aldehyde (HMDB0001358)

Diagram labels: Diet; Legend; ROL: Retinol RA: Retinoic acid RE: Retinyl ester RPE: Retinal pigment epithelium; chylomicron; Enterocyte; RE + dietary lipids; Blood; Nucleus; Nuclear receptors; Retinal pigment epithelium specific; Cytochrome P450 family; 11-cis binding protein; Gap junction communication; ROL-binding proteins; RA-binding proteins; Rhodopsin formation
Notes on components:
- DGAT1: "ARAT" originally
- BCO2: "Bcdo2" originally
- AWAT2: "Awat" originally
- BCO1: "Bcmo1" originally
- ADH1A: "Adh1" originally
- SDR16C5: "Retinol dehydrogenases" originally
Literature for components:
- Zeaxanthin: PMID 3372162, 1444060
- Lutein: PMID 3372162, 1595584, 1416048
- RETSAT: PMID 18289917
- Vitamin D3: PMID 9627692, 10227052, 11585356, 3019190
- Alpha-carotene: PMID 8017322, 12937841, 8878137, 9453379, 12806616, 8948389
References:
- Amir H et al. (1999) Lycopene and 1,25-dihydroxyvitamin D3 cooperate in the inhibition of cell cycle progression and induction of differentiation in HL-60 leukemic cells. Nutr Cancer. PMID 10227052
- Moise AR et al. (2004) Identification of all-trans-retinol:all-trans-13,14-dihydroretinol saturase. J Biol Chem. PMID 15358783
- Micozzi MS et al. (1992) Plasma carotenoid response to chronic intake of selected foods and beta-carotene supplements in men. Am J Clin Nutr. PMID 1595584
- Khachik F et al. (1992) Separation and identification of carotenoids and their oxidation products in the extracts of human plasma. Anal Chem. PMID 1416048
- VandenLangenberg GM et al. (1996) Influence of using different sources of carotenoid data in epidemiologic studies. J Am Diet Assoc. PMID 8948389
- Johansson S et al. (2001) Vitamin A antagonizes calcium response to vitamin D in man. J Bone Miner Res. PMID 11585356
- Waagmeester A et al. (2009) Pathway enrichment based on text mining and its validation on carotenoid and vitamin A metabolism. OMICS. PMID 19715393
- Hidiroglou M et al. (1986) Interrelationships among liposoluble vitamins in ruminants. Am J Vet Res. PMID 3019190
- Olmedilla B et al. (1994) Seasonal and sex-related variations in six serum carotenoids, retinol, and alpha-tocopherol. Am J Clin Nutr. PMID 8017322
- Ruhl CE et al. (2003) Relation of elevated serum alanine aminotransferase activity with iron and antioxidant levels in the United States. Gastroenterology. PMID 12806616
- Torma H et al. (1996) Vitamin D analogs affect the uptake and metabolism of retinol by human epidermal keratinocytes in culture. J Investig Dermatol Symp Proc. PMID 9627692
- Bendich A et al. (1989) Biological actions of carotenoids. FASEB J. PMID 2656356
- Huet F et al. (1997) Vitamin A deficiency and nocturnal vision in teenagers with cystic fibrosis. Eur J Pediatr. PMID 9453379
- Moise AR et al. (2005) Metabolism and transactivation activity of 13,14-dihydroretinoic acid. J Biol Chem. PMID 15911617
- Balmer JE et al. (2002) Gene expression regulation by retinoic acid. J Lipid Res. PMID 12401878
- Czeczuga-Semeniuk E et al. (2003) Preliminary identification of carotenoids in malignant and benign neoplasms of the breast and surrounding fatty tissue. Neoplasma. PMID 12937841
- Sies H et al. (1992) Antioxidant functions of vitamins. Vitamins E and C, beta-carotene, and other carotenoids. Ann N Y Acad Sci. PMID 1444060
- Handelman GJ et al. (1988) Carotenoids in the human macula and whole retina. Invest Ophthalmol Vis Sci. PMID 3372162
- Sun Y et al. (2008) Identification and characterization of a novel mouse peroxisome proliferator-activated receptor alpha-regulated and starvation-induced gene, Ppsig. Int J Biochem Cell Biol. PMID 18289917
- Boosalis MG et al. (1996) Acute phase response and plasma carotenoid concentrations in older women: findings from the nun study. Nutrition. PMID 8878137